Target: Mmp25
Organism: Mus musculus (translated from human by orthology)
Identifier: Q3U435
Protein name: Matrix metalloproteinase-25

Regulation collected from pathway and interaction resources:
1. Signalling regulators without a cited paper, each activates Mmp25: Gnai1 [KEGG]
2. Foxp3 (Forkhead box protein P3) regulates transcription of Mmp25 [HTRIdb; PMID 20554955]